Organism: Davidia involucrata
Source: MapMan bin assignment (PLAZA 5.0)

Genes assigned to this bin (1):
- Dinv25021

MapMan bin: Protein biosynthesis > ribosome biogenesis > small ribosomal subunit (SSU) > SSU processome > pre-40S ribosomal subunit nuclear assembly > assembly factor (RRP5)
Identifier: 17.1.3.2.1.9
Parent bin: Protein biosynthesis > ribosome biogenesis > small ribosomal subunit (SSU) > SSU processome > pre-40S ribosomal subunit nuclear assembly
